One subsystem of EMBL GEMs Flavihumibacter petaseus NBRC 106054, a genome-scale metabolic model of Flavihumibacter petaseus NBRC 106054: 117 reactions and 15 genes.
The model file names no subsystems; reactions are grouped by the subsystem or pathway that their identifiers have in BiGG, VMH, KEGG or MetaCyc, so a group may be only a fragment of its pathway.

1. Acyl-(acyl carrier protein):phosphate acyltransferase (C12:0)
   Dodecanoyl-ACP (n-C12:0ACP) + H+ + Phosphate -> Acyl carrier protein + Dodecanoly-phosphate (n-C12:0)  (cytosol)
   Genes: WP_046370502.1

2. Acyl-phosphate:glycerol-3-phosphate acyltransferase (C12:0)
   Dodecanoly-phosphate (n-C12:0) + Glycerol 3-phosphate -> 1-dodecanoyl-sn-glycerol 3-phosphate + H+ + Phosphate  (cytosol)
   Genes: WP_046369707.1

3. 1-tetradecanoyl-sn-glycerol 3-phosphate O-acyltransferase (n-C12:0), EC 2.3.1.51
   1-dodecanoyl-sn-glycerol 3-phosphate + Dodecanoyl-ACP (n-C12:0ACP) -> Acyl carrier protein + 1,2-didodecanoyl-sn-glycerol 3-phosphate  (cytosol)
   Genes: WP_046367857.1 or WP_046369572.1

4. CDP-diacylglycerol synthetase (n-C12:0), EC 2.7.7.41
   CTP + H+ + 1,2-didodecanoyl-sn-glycerol 3-phosphate -> CDP-1,2-didodecanoylglycerol + Diphosphate  (cytosol)
   Genes: WP_046368450.1 or WP_046371663.1

5. Phosphatidylglycerol synthase (n-C12:0), EC 2.7.8.5
   CDP-1,2-didodecanoylglycerol + Glycerol 3-phosphate -> CMP + H+ + Phosphatidylglycerophosphate (didodecanoyl, n-C12:0)  (cytosol)

6. Phosphatidylserine syntase (n-C12:0), EC 2.7.8.8
   CDP-1,2-didodecanoylglycerol + L-Serine -> CMP + H+ + Phosphatidylserine (didodecanoyl, n-C12:0)  (cytosol)
   Genes: WP_046367179.1

7. Phosphatidylserine decarboxylase (n-C12:0), EC 4.1.1.65
   H+ + Phosphatidylserine (didodecanoyl, n-C12:0) -> CO2 + Phosphatidylethanolamine (didodecanoyl, n-C12:0)  (cytosol)
   Genes: WP_046368464.1

8. Acyl-(acyl carrier protein):phosphate acyltransferase (C14:0)
   H+ + Myristoyl-ACP (n-C14:0ACP) + Phosphate -> Acyl carrier protein + Tetradecanoyl-phosphate (n-C14:0)  (cytosol)
   Genes: WP_046370502.1

9. Acyl-phosphate:glycerol-3-phosphate acyltransferase (C14:0)
   Glycerol 3-phosphate + Tetradecanoyl-phosphate (n-C14:0) -> 1-tetradecanoyl-sn-glycerol 3-phosphate + H+ + Phosphate  (cytosol)
   Genes: WP_046369707.1

10. 1-tetradecanoyl-sn-glycerol 3-phosphate O-acyltransferase (n-C14:0), EC 2.3.1.51
   1-tetradecanoyl-sn-glycerol 3-phosphate + Myristoyl-ACP (n-C14:0ACP) -> Acyl carrier protein + 1,2-ditetradecanoyl-sn-glycerol 3-phosphate  (cytosol)
   Genes: WP_046367857.1

11. CDP-diacylglycerol synthetase (n-C14:0), EC 2.7.7.41
   CTP + H+ + 1,2-ditetradecanoyl-sn-glycerol 3-phosphate -> CDP-1,2-ditetradecanoylglycerol + Diphosphate  (cytosol)
   Genes: WP_046368450.1 or WP_046371663.1

12. Phosphatidylglycerol synthase (n-C14:0)
   CDP-1,2-ditetradecanoylglycerol + Glycerol 3-phosphate -> CMP + H+ + Phosphatidylglycerophosphate (ditetradecanoyl, n-C14:0)  (cytosol)

13. Phosphatidylglycerol phosphate phosphatase (n-C14:0)
   H2O + Phosphatidylglycerophosphate (ditetradecanoyl, n-C14:0) -> Phosphatidylglycerol (ditetradecanoyl, n-C14:0) + Phosphate  (cytosol)

14. Phosphatidylserine syntase (n-C14:0)
   CDP-1,2-ditetradecanoylglycerol + L-Serine -> CMP + H+ + Phosphatidylserine (ditetradecanoyl, n-C14:0)  (cytosol)
   Genes: WP_046367179.1

15. Phosphatidylserine decarboxylase (n-C14:0)
   H+ + Phosphatidylserine (ditetradecanoyl, n-C14:0) -> CO2 + Phosphatidylethanolamine (ditetradecanoyl, n-C14:0)  (cytosol)
   Genes: WP_046368464.1

16. Acyl-(acyl carrier protein):phosphate acyltransferase (C14:1)
   H+ + Phosphate + Cis-tetradec-7-enoyl-[acyl-carrier protein] (n-C14:1) -> Acyl carrier protein + Tetradecanoyl-phosphate (n-C14:1)  (cytosol)
   Genes: WP_046370502.1

17. Acyl-phosphate:glycerol-3-phosphate acyltransferase (C14:1)
   Glycerol 3-phosphate + Tetradecanoyl-phosphate (n-C14:1) -> 1-tetradec-7-enoyl-sn-glycerol 3-phosphate + H+ + Phosphate  (cytosol)
   Genes: WP_046369707.1

18. 1-tetradec-7-enoyl-sn-glycerol 3-phosphate O-acyltransferase (n-C14:1), EC 2.3.1.51
   1-tetradec-7-enoyl-sn-glycerol 3-phosphate + Cis-tetradec-7-enoyl-[acyl-carrier protein] (n-C14:1) -> Acyl carrier protein + 1,2-ditetradec-7-enoyl-sn-glycerol 3-phosphate  (cytosol)
   Genes: WP_046367857.1

19. CDP-diacylglycerol synthetase (n-C14:1), EC 2.7.7.41
   CTP + H+ + 1,2-ditetradec-7-enoyl-sn-glycerol 3-phosphate -> CDP-1,2-ditetradec-7-enoylglycerol + Diphosphate  (cytosol)
   Genes: WP_046368450.1

20. Phosphatidylserine syntase (n-C14:1)
   CDP-1,2-ditetradec-7-enoylglycerol + L-Serine -> CMP + H+ + Phosphatidylserine (ditetradec-7-enoyl, n-C14:1)  (cytosol)
   Genes: WP_046367179.1

21. Phosphatidylserine decarboxylase (n-C14:1)
   H+ + Phosphatidylserine (ditetradec-7-enoyl, n-C14:1) -> CO2 + Phosphatidylethanolamine (ditetradec-7-enoyl, n-C14:1)  (cytosol)
   Genes: WP_046368464.1

22. Acyl-(acyl carrier protein):phosphate acyltransferase (C16:0)
   H+ + Palmitoyl-ACP (n-C16:0ACP) + Phosphate -> Acyl carrier protein + Hexadecanoyl-phosphate (n-C16:0)  (cytosol)
   Genes: WP_046370502.1

23. Acyl-phosphate:glycerol-3-phosphate acyltransferase (C16:0)
   Glycerol 3-phosphate + Hexadecanoyl-phosphate (n-C16:0) -> 1-hexadecanoyl-sn-glycerol 3-phosphate + H+ + Phosphate  (cytosol)
   Genes: WP_046369707.1

24. 1-hexadecanoyl-sn-glycerol 3-phosphate O-acyltransferase (n-C16:0), EC 2.3.1.51
   1-hexadecanoyl-sn-glycerol 3-phosphate + Palmitoyl-ACP (n-C16:0ACP) -> Acyl carrier protein + 1,2-dihexadecanoyl-sn-glycerol 3-phosphate  (cytosol)
   Genes: WP_046367857.1 or WP_046369572.1 or WP_046371691.1

25. CDP-diacylglycerol synthetase (n-C16:0), EC 2.7.7.41
   CTP + H+ + 1,2-dihexadecanoyl-sn-glycerol 3-phosphate -> CDP-1,2-dihexadecanoylglycerol + Diphosphate  (cytosol)
   Genes: WP_046368450.1 or WP_046371663.1

26. Phosphatidylglycerol synthase (n-C16:0), EC 2.7.8.5
   CDP-1,2-dihexadecanoylglycerol + Glycerol 3-phosphate -> CMP + H+ + Phosphatidylglycerophosphate (dihexadecanoyl, n-C16:0)  (cytosol)

27. Phosphatidylglycerol phosphate phosphatase (n-C16:0), EC 3.1.3.27
   H2O + Phosphatidylglycerophosphate (dihexadecanoyl, n-C16:0) -> Phosphatidylglycerol (dihexadecanoyl, n-C16:0) + Phosphate  (cytosol)

28. Phosphatidylserine syntase (n-C16:0), EC 2.7.8.8
   CDP-1,2-dihexadecanoylglycerol + L-Serine -> CMP + H+ + Phosphatidylserine (dihexadecanoyl, n-C16:0)  (cytosol)
   Genes: WP_046367179.1

29. Phosphatidylserine decarboxylase (n-C16:0), EC 4.1.1.65
   H+ + Phosphatidylserine (dihexadecanoyl, n-C16:0) -> CO2 + Phosphatidylethanolamine (dihexadecanoyl, n-C16:0)  (cytosol)
   Genes: WP_046368464.1

30. Phosphatidate phosphatase (n-C16:0), EC 3.1.3.4
   H2O + 1,2-dihexadecanoyl-sn-glycerol 3-phosphate -> 1,2-Diacyl-sn-glycerol (dihexadecanoyl, n-C16:0) + Phosphate  (cytosol)
   Genes: WP_046367236.1

31. Diacylglycerol kinase (n-C16:0), EC 2.7.1.107
   1,2-Diacyl-sn-glycerol (dihexadecanoyl, n-C16:0) + ATP -> ADP + H+ + 1,2-dihexadecanoyl-sn-glycerol 3-phosphate  (cytosol)

32. Acyl-(acyl carrier protein):phosphate acyltransferase (C16:1)
   H+ + Cis-hexadec-9-enoyl-[acyl-carrier protein] (n-C16:1) + Phosphate -> Acyl carrier protein + Hexadecanoyl-phosphate (n-C16:1)  (cytosol)
   Genes: WP_046370502.1

33. Acyl-phosphate:glycerol-3-phosphate acyltransferase (C16:1)
   Glycerol 3-phosphate + Hexadecanoyl-phosphate (n-C16:1) -> 1-hexadec-9-enoyl-sn-glycerol 3-phosphate + H+ + Phosphate  (cytosol)
   Genes: WP_046369707.1

34. 1-hexadec-7-enoyl-sn-glycerol 3-phosphate O-acyltransferase (n-C16:1), EC 2.3.1.51
   1-hexadec-9-enoyl-sn-glycerol 3-phosphate + Cis-hexadec-9-enoyl-[acyl-carrier protein] (n-C16:1) -> Acyl carrier protein + 1,2-dihexadec-9-enoyl-sn-glycerol 3-phosphate  (cytosol)
   Genes: WP_046367857.1 or WP_046369572.1

35. CDP-diacylglycerol synthetase (n-C16:1), EC 2.7.7.41
   CTP + H+ + 1,2-dihexadec-9-enoyl-sn-glycerol 3-phosphate -> CDP-1,2-dihexadec-9-enoylglycerol + Diphosphate  (cytosol)
   Genes: WP_046368450.1 or WP_046371663.1

36. Phosphatidylglycerol synthase (n-C16:1), EC 2.7.8.5
   CDP-1,2-dihexadec-9-enoylglycerol + Glycerol 3-phosphate -> CMP + H+ + Phosphatidylglycerophosphate (dihexadec-9-enoyl, n-C16:1)  (cytosol)

37. Phosphatidylglycerol phosphate phosphatase (n-C16:1), EC 3.1.3.27
   H2O + Phosphatidylglycerophosphate (dihexadec-9-enoyl, n-C16:1) -> Phosphatidylglycerol (dihexadec-9-enoyl, n-C16:1) + Phosphate  (cytosol)

38. Phosphatidylserine syntase (n-C16:1), EC 2.7.8.8
   CDP-1,2-dihexadec-9-enoylglycerol + L-Serine -> CMP + H+ + Phosphatidylserine (dihexadec-9-enoyl, n-C16:1)  (cytosol)
   Genes: WP_046367179.1

39. Phosphatidylserine decarboxylase (n-C16:1), EC 4.1.1.65
   H+ + Phosphatidylserine (dihexadec-9-enoyl, n-C16:1) -> CO2 + Phosphatidylethanolamine (dihexadec-9enoyl, n-C16:1)  (cytosol)
   Genes: WP_046368464.1

40. Acyl-(acyl carrier protein):phosphate acyltransferase (C18:0)
   H+ + Octadecanoyl-ACP (n-C18:0ACP) + Phosphate -> Acyl carrier protein + Octadecanoyl-phosphate (n-C18:0)  (cytosol)
   Genes: WP_046370502.1

41. Acyl-phosphate:glycerol-3-phosphate acyltransferase (C18:0)
   Glycerol 3-phosphate + Octadecanoyl-phosphate (n-C18:0) -> 1-octadecanoyl-sn-glycerol 3-phosphate + H+ + Phosphate  (cytosol)
   Genes: WP_046369707.1

42. 1-octadecanoyl-sn-glycerol 3-phosphate O-acyltransferase (n-C18:0), EC 2.3.1.51
   1-octadecanoyl-sn-glycerol 3-phosphate + Octadecanoyl-ACP (n-C18:0ACP) -> Acyl carrier protein + 1,2-dioctadecanoyl-sn-glycerol 3-phosphate  (cytosol)
   Genes: WP_046367857.1 or WP_046369572.1

43. CDP-diacylglycerol synthetase (n-C18:0), EC 2.7.7.41
   CTP + H+ + 1,2-dioctadecanoyl-sn-glycerol 3-phosphate -> CDP-1,2-dioctadecanoylglycerol + Diphosphate  (cytosol)
   Genes: WP_046368450.1 or WP_046371663.1

44. Phosphatidylglycerol synthase (n-C18:0), EC 2.7.8.5
   CDP-1,2-dioctadecanoylglycerol + Glycerol 3-phosphate -> CMP + H+ + Phosphatidylglycerophosphate (dioctadecanoyl, n-C18:0)  (cytosol)

45. Phosphatidylglycerol phosphate phosphatase (n-C18:0), EC 3.1.3.27
   H2O + Phosphatidylglycerophosphate (dioctadecanoyl, n-C18:0) -> Phosphatidylglycerol (dioctadecanoyl, n-C18:0) + Phosphate  (cytosol)

46. Phosphatidylserine syntase (n-C18:0), EC 2.7.8.8
   CDP-1,2-dioctadecanoylglycerol + L-Serine -> CMP + H+ + Phosphatidylserine (dioctadecanoyl, n-C18:0)  (cytosol)
   Genes: WP_046367179.1

47. Phosphatidylserine decarboxylase (n-C18:0), EC 4.1.1.65
   H+ + Phosphatidylserine (dioctadecanoyl, n-C18:0) -> CO2 + Phosphatidylethanolamine (dioctadecanoyl, n-C18:0)  (cytosol)
   Genes: WP_046368464.1

48. Acyl-(acyl carrier protein):phosphate acyltransferase (C18:1)
   H+ + Cis-octadec-11-enoyl-[acyl-carrier protein] (n-C18:1) + Phosphate -> Acyl carrier protein + Octadecanoyl-phosphate (n-C18:1)  (cytosol)
   Genes: WP_046370502.1

49. Acyl-phosphate:glycerol-3-phosphate acyltransferase (C18:1)
   Glycerol 3-phosphate + Octadecanoyl-phosphate (n-C18:1) -> 1-octadec-11-enoyl-sn-glycerol 3-phosphate + H+ + Phosphate  (cytosol)
   Genes: WP_046369707.1

50. 1-octadec-7-enoyl-sn-glycerol 3-phosphate O-acyltransferase (n-C18:1), EC 2.3.1.51
   1-octadec-11-enoyl-sn-glycerol 3-phosphate + Cis-octadec-11-enoyl-[acyl-carrier protein] (n-C18:1) -> Acyl carrier protein + 1,2-dioctadec-11-enoyl-sn-glycerol 3-phosphate  (cytosol)
   Genes: WP_046367857.1 or WP_046369572.1

51. CDP-diacylglycerol synthetase (n-C18:1), EC 2.7.7.41
   CTP + H+ + 1,2-dioctadec-11-enoyl-sn-glycerol 3-phosphate -> CDP-1,2-dioctadec-11-enoylglycerol + Diphosphate  (cytosol)
   Genes: WP_046368450.1 or WP_046371663.1

52. Phosphatidylglycerol synthase (n-C18:1), EC 2.7.8.5
   CDP-1,2-dioctadec-11-enoylglycerol + Glycerol 3-phosphate -> CMP + H+ + Phosphatidylglycerophosphate (dioctadec-11-enoyl, n-C18:1)  (cytosol)

53. Phosphatidylglycerol phosphate phosphatase (n-C18:1), EC 3.1.3.27
   H2O + Phosphatidylglycerophosphate (dioctadec-11-enoyl, n-C18:1) -> Phosphatidylglycerol (dioctadec-11-enoyl, n-C18:1) + Phosphate  (cytosol)

54. Phosphatidylserine syntase (n-C18:1), EC 2.7.8.8
   CDP-1,2-dioctadec-11-enoylglycerol + L-Serine -> CMP + H+ + Phosphatidylserine (dioctadec-11-enoyl, n-C18:1)  (cytosol)
   Genes: WP_046367179.1

55. Phosphatidylserine decarboxylase (n-C18:1), EC 4.1.1.65
   H+ + Phosphatidylserine (dioctadec-11-enoyl, n-C18:1) -> CO2 + Phosphatidylethanolamine (dioctadec-11-enoyl, n-C18:1)  (cytosol)
   Genes: WP_046368464.1

56. Diacylglycerol kinase (n-C12:0)
   1,2-Diacyl-sn-glycerol (didodecanoyl, n-C12:0) + ATP -> ADP + H+ + 1,2-didodecanoyl-sn-glycerol 3-phosphate  (cytosol)

57. Diacylglycerol kinase (n-C14:0)
   1,2-Diacyl-sn-glycerol (ditetradecanoyl, n-C14:0) + ATP -> ADP + H+ + 1,2-ditetradecanoyl-sn-glycerol 3-phosphate  (cytosol)

58. Diacylglycerol kinase (n-C16:1)
   1,2-Diacyl-sn-glycerol (dihexadec-9-enoyl, n-C16:1) + ATP -> ADP + H+ + 1,2-dihexadec-9-enoyl-sn-glycerol 3-phosphate  (cytosol)

59. Diacylglycerol kinase (n-C18:0)
   1,2-Diacyl-sn-glycerol (dioctadecanoyl, n-C18:0) + ATP -> ADP + H+ + 1,2-dioctadecanoyl-sn-glycerol 3-phosphate  (cytosol)

60. Diacylglycerol kinase (n-C18:1)
   1,2-Diacyl-sn-glycerol (dioctadec-11-enoyl, n-C18:1) + ATP -> ADP + H+ + 1,2-dioctadec-11-enoyl-sn-glycerol 3-phosphate  (cytosol)

61. Lysophospholipase L2 (2-acylglycerophosphotidate, n-C14:0), EC 3.1.1.5
   2-tetradecanoyl-sn-glycerol 3-phosphate + H2O -> Glycerol 3-phosphate + 2 H+ + Tetradecanoate (n-C14:0)  (cytosol)

62. Glycerol-3-phosphate acyltransferase (C16:0), EC 2.3.1.15
   Glycerol 3-phosphate + Palmitoyl-ACP (n-C16:0ACP) -> 1-hexadecanoyl-sn-glycerol 3-phosphate + Acyl carrier protein  (cytosol)
   Genes: WP_046369707.1

63. Glycerol-3-phosphate acyltransferase (C16:1), EC 2.3.1.15
   Glycerol 3-phosphate + Cis-hexadec-9-enoyl-[acyl-carrier protein] (n-C16:1) -> 1-hexadec-9-enoyl-sn-glycerol 3-phosphate + Acyl carrier protein  (cytosol)
   Genes: WP_046369707.1

64. Glycerol-3-phosphate acyltransferase (C18:0), EC 2.3.1.15
   Glycerol 3-phosphate + Octadecanoyl-ACP (n-C18:0ACP) -> 1-octadecanoyl-sn-glycerol 3-phosphate + Acyl carrier protein  (cytosol)
   Genes: WP_046369707.1

65. Glycerol-3-phosphate acyltransferase (C18:1), EC 2.3.1.15
   Glycerol 3-phosphate + Cis-octadec-11-enoyl-[acyl-carrier protein] (n-C18:1) -> 1-octadec-11-enoyl-sn-glycerol 3-phosphate + Acyl carrier protein  (cytosol)
   Genes: WP_046369707.1

66. Glycerol-3-phosphate dehydrogenase (NAD), EC 1.1.1.94
   Glycerol 3-phosphate + NAD+ <-> Dihydroxyacetone phosphate + H+ + NADH  (cytosol)
   Genes: WP_046371101.1

67. Lysophospholipase L2 (2-acylglycerophosphotidate, n-C16:1)
   2-hexadec-9-enoyl-sn-glycerol 3-phosphate + H2O -> Glycerol 3-phosphate + 2 H+ + Hexadecenoate (n-C16:1)  (cytosol)

68. Lysophospholipase L2 (2-acylglycerophosphotidate, n-C18:0), EC 3.1.1.5
   2-octadecanoyl-sn-glycerol 3-phosphate + H2O -> Glycerol 3-phosphate + 2 H+ + Octadecanoate (n-C18:0)  (cytosol)

69. Lysophospholipase L2 (2-acylglycerophosphoethanolamine, n-C12:0)
   2-Acyl-sn-glycero-3-phosphoethanolamine (n-C12:0) + H2O -> Dodecanoate (n-C12:0) + Sn-Glycero-3-phosphoethanolamine + H+  (cytosol)

70. 2-acyl-glycerophospho-glycerol acyltransferase (n-C12:0)
   2-Acyl-sn-glycero-3-phosphoglycerol (n-C12:0) + ATP + Dodecanoate (n-C12:0) -> AMP + Phosphatidylglycerol (didodecanoyl, n-C12:0) + Diphosphate  (cytosol)

71. Glycerophosphodiester phosphodiesterase (Glycerophosphoethanolamine), EC 3.1.4.46
   Sn-Glycero-3-phosphoethanolamine + H2O -> Ethanolamine + Glycerol 3-phosphate + H+  (cytosol)
   Genes: WP_046368810.1 or WP_072054043.1

72. Lysophospholipase L2 (2-acylglycerophosphoethanolamine, n-C14:0)
   2-Acyl-sn-glycero-3-phosphoethanolamine (n-C14:0) + H2O -> Sn-Glycero-3-phosphoethanolamine + H+ + Tetradecanoate (n-C14:0)  (cytosol)

73. Lysophospholipase L2 (2-acylglycerophosphoethanolamine, n-C14:1)
   2-Acyl-sn-glycero-3-phosphoethanolamine (n-C14:1) + H2O -> Sn-Glycero-3-phosphoethanolamine + H+ + Tetradecenoate (n-C14:1)  (cytosol)

74. 2-acyl-glycerophospho-glycerol acyltransferase (n-C14:1)
   2-Acyl-sn-glycero-3-phosphoglycerol (n-C14:1) + ATP + Tetradecenoate (n-C14:1) -> AMP + Phosphatidylglycerol (ditetradec-7-enoyl, n-C14:1) + Diphosphate  (cytosol)

75. Lysophospholipase L2 (2-acylglycerophosphoethanolamine, n-C16:0), EC 3.1.1.5
   2-Acyl-sn-glycero-3-phosphoethanolamine (n-C16:0) + H2O -> Sn-Glycero-3-phosphoethanolamine + H+ + Hexadecanoate (n-C16:0)  (cytosol)
   Genes: WP_046370570.1

76. Lysophospholipase L2 (2-acylglycerophosphoethanolamine, n-C16:1)
   2-Acyl-sn-glycero-3-phosphoethanolamine (n-C16:1) + H2O -> Sn-Glycero-3-phosphoethanolamine + H+ + Hexadecenoate (n-C16:1)  (cytosol)

77. Lysophospholipase L2 (2-acylglycerophosphoethanolamine, n-C18:0), EC 3.1.1.5
   2-Acyl-sn-glycero-3-phosphoethanolamine (n-C18:0) + H2O -> Sn-Glycero-3-phosphoethanolamine + H+ + Octadecanoate (n-C18:0)  (cytosol)
   Genes: WP_046370570.1

78. Lysophospholipase L2 (2-acylglycerophosphoethanolamine, n-C18:1)
   2-Acyl-sn-glycero-3-phosphoethanolamine (n-C18:1) + H2O -> Sn-Glycero-3-phosphoethanolamine + H+ + Octadecenoate (n-C18:1)  (cytosol)

79. Lysophospholipase L2 (2-acylglycerophosphoglycerol, n-C16:1)
   2-Acyl-sn-glycero-3-phosphoglycerol (n-C16:1) + H2O -> Glycerophosphoglycerol + H+ + Hexadecenoate (n-C16:1)  (cytosol)

80. Glycerophosphodiester phosphodiesterase (Glycerophosphoglycerol), EC 3.1.4.46
   Glycerophosphoglycerol + H2O -> Glycerol + Glycerol 3-phosphate + H+  (cytosol)
   Genes: WP_046368810.1 or WP_072054043.1

81. Phosphatidylglycerol phosphate phosphatase (periplasm, n-C14:0), EC 3.1.3.27
   H2O + Phosphatidylglycerophosphate (didodecanoyl, n-C12:0) -> Phosphatidylglycerol (didodecanoyl, n-C12:0) + Phosphate  (periplasm)

82. Cardiolipin synthase (periplasmic, n-C12:0)
   2 Phosphatidylglycerol (didodecanoyl, n-C12:0) <-> Cardiolipin (tetradodecanoyl, n-C12:0) + Glycerol  (periplasm)
   Genes: WP_046367156.1

83. Cardiolipin hydrolase (periplasm, n-C12:0)
   Cardiolipin (tetradodecanoyl, n-C12:0) + H2O -> H+ + 1,2-didodecanoyl-sn-glycerol 3-phosphate + Phosphatidylglycerol (didodecanoyl, n-C12:0)  (periplasm)

84. Phosphatidate phosphatase (periplasmic, n-C12:0)
   H2O + 1,2-didodecanoyl-sn-glycerol 3-phosphate -> 1,2-Diacyl-sn-glycerol (didodecanoyl, n-C12:0) + Phosphate  (periplasm)

85. Phospholipase A1 (phosphatidylglycerol, n-C12:0) (periplasm)
   H2O + Phosphatidylglycerol (didodecanoyl, n-C12:0) -> 2-Acyl-sn-glycero-3-phosphoglycerol (n-C12:0) + Dodecanoate (n-C12:0) + H+  (periplasm)

86. Cardiolipin synthase (periplasmic, n-C14:0)
   2 Phosphatidylglycerol (ditetradecanoyl, n-C14:0) <-> Cardiolipin (tetratetradecanoyl, n-C14:0) + Glycerol  (periplasm)
   Genes: WP_046367156.1

87. Cardiolipin hydrolase (periplasm, n-C14:0)
   Cardiolipin (tetratetradecanoyl, n-C14:0) + H2O -> H+ + 1,2-ditetradecanoyl-sn-glycerol 3-phosphate + Phosphatidylglycerol (ditetradecanoyl, n-C14:0)  (periplasm)

88. Phosphatidate phosphatase (periplasmic, n-C14:0)
   H2O + 1,2-ditetradecanoyl-sn-glycerol 3-phosphate -> 1,2-Diacyl-sn-glycerol (ditetradecanoyl, n-C14:0) + Phosphate  (periplasm)

89. Phospholipase A1 (phosphatidate, n-C14:0) (periplasm), EC 3.1.1.32
   H2O + 1,2-ditetradecanoyl-sn-glycerol 3-phosphate -> 2-tetradecanoyl-sn-glycerol 3-phosphate + Tetradecanoate (n-C14:0)  (periplasm)

90. Cardiolipin synthase (periplasmic, n-C16:0)
   2 Phosphatidylglycerol (dihexadecanoyl, n-C16:0) <-> Cardiolipin (tetrahexadecanoyl, n-C16:0) + Glycerol  (periplasm)
   Genes: WP_046367156.1

91. Cardiolipin hydrolase (periplasm, n-C16:0)
   Cardiolipin (tetrahexadecanoyl, n-C16:0) + H2O -> H+ + 1,2-dihexadecanoyl-sn-glycerol 3-phosphate + Phosphatidylglycerol (dihexadecanoyl, n-C16:0)  (periplasm)

92. Phosphatidate phosphatase (periplasmic, n-C16:0), EC 3.1.3.4
   H2O + 1,2-dihexadecanoyl-sn-glycerol 3-phosphate -> 1,2-Diacyl-sn-glycerol (dihexadecanoyl, n-C16:0) + Phosphate  (periplasm)

93. Phospholipase A2 (phosphatidate, n-C16:0) (periplasm), EC 3.1.1.4
   H2O + 1,2-dihexadecanoyl-sn-glycerol 3-phosphate -> 1-hexadecanoyl-sn-glycerol 3-phosphate + H+ + Hexadecanoate (n-C16:0)  (periplasm)

94. Lysophospholipase L1 (2-acylglycerophosphotidate, n-C16:0) (periplasm), EC 3.1.1.5
   1-hexadecanoyl-sn-glycerol 3-phosphate + H2O -> Glycerol 3-phosphate + H+ + Hexadecanoate (n-C16:0)  (periplasm)

95. Cardiolipin synthase (periplasmic, n-C16:1)
   2 Phosphatidylglycerol (dihexadec-9-enoyl, n-C16:1) <-> Cardiolipin (tetrahexadec-9-enoyl, n-C16:1) + Glycerol  (periplasm)
   Genes: WP_046367156.1

96. Cardiolipin hydrolase (periplasm, n-C16:1)
   Cardiolipin (tetrahexadec-9-enoyl, n-C16:1) + H2O -> H+ + 1,2-dihexadec-9-enoyl-sn-glycerol 3-phosphate + Phosphatidylglycerol (dihexadec-9-enoyl, n-C16:1)  (periplasm)

97. Phosphatidate phosphatase (periplasmic, n-C16:1)
   H2O + 1,2-dihexadec-9-enoyl-sn-glycerol 3-phosphate -> 1,2-Diacyl-sn-glycerol (dihexadec-9-enoyl, n-C16:1) + Phosphate  (periplasm)

98. Phospholipase A1 (phosphatidate, n-C16:1) (periplasm)
   H2O + 1,2-dihexadec-9-enoyl-sn-glycerol 3-phosphate -> 2-hexadec-9-enoyl-sn-glycerol 3-phosphate + Hexadecenoate (n-C16:1)  (periplasm)

99. Phospholipase A1 (phosphatidylglycerol, n-C16:1) (periplasm)
   H2O + Phosphatidylglycerol (dihexadec-9-enoyl, n-C16:1) -> 2-Acyl-sn-glycero-3-phosphoglycerol (n-C16:1) + H+ + Hexadecenoate (n-C16:1)  (periplasm)

100. Cardiolipin synthase (periplasmic, n-C18:0)
   2 Phosphatidylglycerol (dioctadecanoyl, n-C18:0) <-> Cardiolipin (tetraoctadecanoyl, n-C18:0) + Glycerol  (periplasm)
   Genes: WP_046367156.1

101. Cardiolipin hydrolase (periplasm, n-C18:0)
   Cardiolipin (tetraoctadecanoyl, n-C18:0) + H2O -> H+ + 1,2-dioctadecanoyl-sn-glycerol 3-phosphate + Phosphatidylglycerol (dioctadecanoyl, n-C18:0)  (periplasm)

102. Phosphatidate phosphatase (periplasmic, n-C18:0)
   H2O + 1,2-dioctadecanoyl-sn-glycerol 3-phosphate -> 1,2-Diacyl-sn-glycerol (dioctadecanoyl, n-C18:0) + Phosphate  (periplasm)

103. Phospholipase A1 (phosphatidate, n-C18:0) (periplasm), EC 3.1.1.32
   H2O + 1,2-dioctadecanoyl-sn-glycerol 3-phosphate -> 2-octadecanoyl-sn-glycerol 3-phosphate + Octadecanoate (n-C18:0)  (periplasm)

104. Cardiolipin synthase (periplasmic, n-C18:1)
   2 Phosphatidylglycerol (dioctadec-11-enoyl, n-C18:1) <-> Cardiolipin (tetraoctadec-11-enoyl, n-C18:1) + Glycerol  (periplasm)
   Genes: WP_046367156.1

105. Cardiolipin hydrolase (periplasm, n-C18:1)
   Cardiolipin (tetraoctadec-11-enoyl, n-C18:1) + H2O -> H+ + 1,2-dioctadec-11-enoyl-sn-glycerol 3-phosphate + Phosphatidylglycerol (dioctadec-11-enoyl, n-C18:1)  (periplasm)

106. Phosphatidate phosphatase (periplasmic, n-C18:1)
   H2O + 1,2-dioctadec-11-enoyl-sn-glycerol 3-phosphate -> 1,2-Diacyl-sn-glycerol (dioctadec-11-enoyl, n-C18:1) + Phosphate  (periplasm)

107. Phospholipase A2 (phosphatidate, n-C18:1) (periplasm)
   H2O + 1,2-dioctadec-11-enoyl-sn-glycerol 3-phosphate -> 1-octadec-11-enoyl-sn-glycerol 3-phosphate + H+ + Octadecenoate (n-C18:1)  (periplasm)

108. Lysophospholipase L1 (2-acylglycerophosphotidate, n-C18:1) (periplasm)
   1-octadec-11-enoyl-sn-glycerol 3-phosphate + H2O -> Glycerol 3-phosphate + H+ + Octadecenoate (n-C18:1)  (periplasm)

109. Phosphatidylglycerol phosphate phosphatase (periplasm, n-C16:1), EC 3.1.3.27
   H2O + Phosphatidylglycerophosphate (dihexadec-9-enoyl, n-C16:1) -> Phosphatidylglycerol (dihexadec-9-enoyl, n-C16:1) + Phosphate  (periplasm)

110. Phospholipase A1 (phosphatidylethanolamine, n-C12:0) (periplasm)
   H2O + Phosphatidylethanolamine (didodecanoyl, n-C12:0) -> 2-Acyl-sn-glycero-3-phosphoethanolamine (n-C12:0) + Dodecanoate (n-C12:0) + H+  (periplasm)

111. Phospholipase A1 (phosphatidylethanolamine, n-C14:0) (periplasm)
   H2O + Phosphatidylethanolamine (ditetradecanoyl, n-C14:0) -> 2-Acyl-sn-glycero-3-phosphoethanolamine (n-C14:0) + H+ + Tetradecanoate (n-C14:0)  (periplasm)

112. Phospholipase A1 (phosphatidylethanolamine, n-C14:1) (periplasm)
   H2O + Phosphatidylethanolamine (ditetradec-7-enoyl, n-C14:1) -> 2-Acyl-sn-glycero-3-phosphoethanolamine (n-C14:1) + H+ + Tetradecenoate (n-C14:1)  (periplasm)

113. Phospholipase A1 (phosphatidylethanolamine, n-C16:0) (periplasm), EC 3.1.1.32
   H2O + Phosphatidylethanolamine (dihexadecanoyl, n-C16:0) -> 2-Acyl-sn-glycero-3-phosphoethanolamine (n-C16:0) + H+ + Hexadecanoate (n-C16:0)  (periplasm)

114. Phospholipase A1 (phosphatidylethanolamine, n-C16:1) (periplasm)
   H2O + Phosphatidylethanolamine (dihexadec-9enoyl, n-C16:1) -> 2-Acyl-sn-glycero-3-phosphoethanolamine (n-C16:1) + H+ + Hexadecenoate (n-C16:1)  (periplasm)

115. Phospholipase A1 (phosphatidylethanolamine, n-C18:0) (periplasm), EC 3.1.1.32
   H2O + Phosphatidylethanolamine (dioctadecanoyl, n-C18:0) -> 2-Acyl-sn-glycero-3-phosphoethanolamine (n-C18:0) + H+ + Octadecanoate (n-C18:0)  (periplasm)

116. Phospholipase A1 (phosphatidylethanolamine, n-C18:1) (periplasm)
   H2O + Phosphatidylethanolamine (dioctadec-11-enoyl, n-C18:1) -> 2-Acyl-sn-glycero-3-phosphoethanolamine (n-C18:1) + H+ + Octadecenoate (n-C18:1)  (periplasm)

117. Phospholipase A1 (phosphatidylglycerol, n-C14:1) (periplasm)
   H2O + Phosphatidylglycerol (ditetradec-7-enoyl, n-C14:1) -> 2-Acyl-sn-glycero-3-phosphoglycerol (n-C14:1) + H+ + Tetradecenoate (n-C14:1)  (periplasm)

Subsystem: Glycerophospholipid metabolism